CDP-diacylglycerol biosynthesis in Ruania alkalisoli

Class: Phospholipid metabolism. Proteins placed by automatic annotation (unreviewed entries).

Sub-pathway: CDP-diacylglycerol from sn-glycerol 3-phosphate
Step 3 of 3: phosphatidate cytidylyltransferase (EC 2.7.7.41). Genes: IM660_07530 (A0A7M1SYM6)
  a 1,2-diacyl-sn-glycero-3-phosphate + CTP + H(+) = a CDP-1,2-diacyl-sn-glycerol + diphosphate [RHEA:16229]
